Organism: Candidatus Desulforudis audaxviator MP104C, genome GCF_000018425.1 (Clostridia); 11 of 11 orthologous groups of one pathway present.

- MurA, UDP-N-acetylglucosamine enolpyruvyl transferase (COG0766; EC 2.5.1.7): DAUD_RS07250 (WP_012302525.1, 417 aa), DAUD_RS11165 (WP_012303263.1, 418 aa)
  phosphoenolpyruvate + UDP-N-acetyl-alpha-D-glucosamine = UDP-N-acetyl-3-O-(1-carboxyvinyl)-alpha-D-glucosamine + phosphate
- MurB, UDP-N-acetylmuramate dehydrogenase (COG0812; 1.3.1.98): DAUD_RS07255 (WP_012302526.1, 300 aa)
  UDP-N-acetyl-alpha-D-muramate + NADP(+) = UDP-N-acetyl-3-O-(1-carboxyvinyl)-alpha-D-glucosamine + NADPH + H(+)
- MurC, UDP-N-acetylmuramate-alanine ligase (COG0773; EC 6.3.2.8): DAUD_RS07260 (WP_012302527.1, 455 aa)
  UDP-N-acetyl-alpha-D-muramate + L-alanine + ATP = UDP-N-acetyl-alpha-D-muramoyl-L-alanine + ADP + phosphate + H(+)
- MurD, UDP-N-acetylmuramoylalanine-D-glutamate ligase (COG0771; EC 6.3.2.9): DAUD_RS07275 (WP_012302530.1, 449 aa)
  UDP-N-acetyl-alpha-D-muramoyl-L-alanine + D-glutamate + ATP = UDP-N-acetyl-alpha-D-muramoyl-L-alanyl-D-glutamate + ADP + phosphate + H(+)
- MurE, UDP-N-acetylmuramyl tripeptide synthase (COG0769; EC 6.3.2.13): DAUD_RS02980 (WP_041570766.1, 467 aa), DAUD_RS07290 (WP_012302533.1, 499 aa)
  UDP-N-acetyl-alpha-D-muramoyl-L-alanyl-D-glutamate + meso-2,6-diaminopimelate + ATP = UDP-N-acetyl-alpha-D-muramoyl-L-alanyl-gamma-D-glutamyl-meso-2,6-diaminopimelate + ADP + phosphate + H(+)
- MurF, UDP-N-acetylmuramyl pentapeptide synthase (COG0770; EC 6.3.2.10): DAUD_RS07285 (WP_012302532.1, 470 aa)
  UDP-N-acetyl-alpha-D-muramoyl-L-alanyl-gamma-D-glutamyl-L-lysine + D-alanyl-D-alanine + ATP = UDP-N-acetyl-alpha-D-muramoyl-L-alanyl-gamma-D-glutamyl-L-lysyl-D-alanyl-D-alanine + ADP + phosphate + H(+)
- Rfe, UDP-N-acetylmuramyl pentapeptide phosphotransferase/UDP-N-acetylglucosamine-1-phosphate transferase (COG0472; EC 2.7.8.13): DAUD_RS07280 (WP_012302531.1, 334 aa), DAUD_RS10605 (WP_320408589.1, 352 aa)
  UDP-N-acetyl-alpha-D-muramoyl-L-alanyl-gamma-D-glutamyl-L-lysyl-D-alanyl-D-alanine + di-trans,octa-cis-undecaprenyl phosphate = Mur2Ac(oyl-L-Ala-gamma-D-Glu-L-Lys-D-Ala-D-Ala)-di-trans,octa-cis-undecaprenyl diphosphate + UMP
- MurG, UDP-N-acetylglucosamine:LPS N-acetylglucosamine transferase (COG0707; EC 2.4.1.227): DAUD_RS07265 (WP_012302528.1, 373 aa)
  Mur2Ac(oyl-L-Ala-gamma-D-Glu-L-Lys-D-Ala-D-Ala)-di-trans,octa-cis-undecaprenyl diphosphate + UDP-N-acetyl-alpha-D-glucosamine = beta-D-GlcNAc-(1->4)-Mur2Ac(oyl-L-Ala-gamma-D-Glu-L-Lys-D-Ala-D-Ala)-di-trans,octa-cis-undecaprenyl diphosphate + UDP + H(+)
- MurI, Glutamate racemase (COG0796; EC 5.1.1.3): DAUD_RS07655 (WP_012302596.1, 273 aa)
  L-glutamate = D-glutamate
- DdlA, D-alanine-D-alanine ligase (COG1181; EC 6.3.2.4): DAUD_RS06260 (WP_012302337.1, 306 aa)
  2 D-alanine + ATP = D-alanyl-D-alanine + ADP + phosphate + H(+)
- Alr, Alanine racemase (COG0787; EC 5.1.1.1): DAUD_RS02435 (WP_242647873.1, 378 aa)
  L-alanine = D-alanine

Pathway or system: Mureine biosynthesis.
